Cysteine Metabolism in Fabibacter pacificus CGMCC 1 12402
Subsystem of EMBL GEMs Fabibacter pacificus CGMCC 1 12402, a genome-scale metabolic model of Fabibacter pacificus CGMCC 1 12402. It holds 11 reactions and 16 genes.
The model file names no subsystems; reactions are grouped by the subsystem or pathway that their identifiers have in BiGG, VMH, KEGG or MetaCyc, so a group may be only a fragment of its pathway.

1. Alanyl aminopeptidase (cys-gly) (AMPTASECG), EC 3.4.13.18
   Cys-Gly + H2O => L-Cysteine + Glycine  (cytosol)
   Genes: BMW98_RS02875 [WP_090256876_1] or BMW98_RS18325 [WP_090260609_1]

2. Cysteine Desulfhydrase (CYSDS), EC 4.4.1.8
   L-Cysteine + H2O => Hydrogen sulfide + Ammonium + Pyruvate  (cytosol)
   Genes: BMW98_RS08570 [WP_090258081_1] or BMW98_RS10975 [WP_090258631_1]

3. Cysteine synthase (CYSS), EC 2.5.1.65
   O-Acetyl-L-serine + Hydrogen sulfide => Acetate + L-Cysteine + H+  (cytosol)
   Genes: cysM [WP_090259642_1]

4. Cysteine transaminase (CYSTA), EC 2.6.1.3
   2-Oxoglutarate + L-Cysteine <=> L-Glutamate + Mercaptopyruvate  (cytosol)
   Genes: BMW98_RS14270 [WP_090259261_1]

5. Sulfate adenyltransferase (SADT2), EC 2.7.7.4
   ATP + GTP + H2O + Sulfate => Adenosine 5'-phosphosulfate + GDP + Phosphate + Diphosphate  (cytosol)
   Genes: tuf [WP_090257935_1] or (cysD [WP_090257321_1] and cysN [WP_090257323_1])

6. Adenylyl-sulfate kinase (ADSK), EC 2.7.1.25
   Adenosine 5'-phosphosulfate + ATP => ADP + H+ + 3'-Phosphoadenylyl sulfate  (cytosol)
   Genes: cysC [WP_090257319_1] or BMW98_RS20545 [WP_090259346_1] or (cysD [WP_090257321_1] and cysN [WP_090257323_1])

7. Phosphoadenylyl-sulfate reductase (thioredoxin) (PAPSR), EC 1.8.4.8
   3'-Phosphoadenylyl sulfate + Reduced thioredoxin => 2 H+ + Adenosine 3',5'-bisphosphate + Sulfite + Oxidized thioredoxin  (cytosol)
   Genes: WP_090259121.1

8. 3',5'-bisphosphate nucleotidase (BPNT), EC 3.1.3.7
   H2O + Adenosine 3',5'-bisphosphate => AMP + Phosphate  (cytosol)
   Genes: cysQ [WP_090257324_1]

9. Serine O-acetyltransferase (SERAT), EC 2.3.1.30
   Acetyl-CoA + L-Serine <=> O-Acetyl-L-serine + CoA  (cytosol)
   Genes: BMW98_RS14695 [WP_090259334_1] or epsC [WP_090259640_1]

10. O-acetyl-L-serine sulfhydrylase (SLCYSS), EC 2.5.1.47
   O-Acetyl-L-serine + Thiosulfate => Acetate + S-Sulfo-L-cysteine  (cytosol)
   Genes: rho [WP_090256779_1] or cysM [WP_090259642_1]

11. S-sulfo-L-cysteine sulfite lyase (SCYSSL)
   2 Reduced glutathione + S-Sulfo-L-cysteine => L-Cysteine + Oxidized glutathione + H+ + Sulfite  (cytosol)